Siroheme biosynthesis in Paraburkholderia lacunae

Class: Porphyrin-containing compound metabolism. Proteins placed by automatic annotation (unreviewed entries).

Other members. Genes: cobA (DLM46_28530, A0A370N1I1), cobA (DLM46_27630, A0A370N271), cobA (DLM46_25660, A0A370N2X6)
